[NiFe] hydrogenase maturation in Barnesiella intestinihominis YIT 11860

Class: Protein modification. Proteins placed by automatic annotation (unreviewed entries).

Member. Genes: HMPREF9448_01923 (K0X6G5)
  C-terminal L-cysteinyl-[HypE protein] + carbamoyl phosphate + ATP + H2O = C-terminal S-carboxamide-L-cysteinyl-[HypE protein] + AMP + phosphate + diphosphate + H(+) [RHEA:55636]
